Organism: Egicoccus halophilus. Proteins placed by automatic annotation (unreviewed entries).

Other members. Genes: lspA (GCM10011354_08680, A0A8J3ABQ8)

Pathway: lipoprotein biosynthesis (signal peptide cleavage) (protein modification) in Egicoccus halophilus.
